MapMan bin: RNA processing > organelle machinery > pre-mRNA splicing > plastidial RNA splicing
Species: Oryza sativa ssp. japonica
Database: MapMan bin assignment (PLAZA 5.0)
Identifier: 16.11.4.1
Parent bin: RNA processing > organelle machinery > pre-mRNA splicing
Child terms with annotated genes: RNA processing > organelle machinery > pre-mRNA splicing > plastidial RNA splicing > group-II intron splicing (12); RNA processing > organelle machinery > pre-mRNA splicing > plastidial RNA splicing > splicing factor (CFM2) (1); RNA processing > organelle machinery > pre-mRNA splicing > plastidial RNA splicing > splicing factor (CFM3) (1); RNA processing > organelle machinery > pre-mRNA splicing > plastidial RNA splicing > splicing factor (OTP51) (1); RNA processing > organelle machinery > pre-mRNA splicing > plastidial RNA splicing > splicing factor (OTP70) (1); RNA processing > organelle machinery > pre-mRNA splicing > plastidial RNA splicing > splicing factor (HPE1) (1)

RNA processing > organelle machinery > pre-mRNA splicing > plastidial RNA splicing > group-II intron splicing (12):
LOC107276689, LOC4323881, LOC4324537, LOC4325801, LOC4326994, LOC4327567, LOC4330670, LOC4334649, LOC4338743, LOC4339664, LOC4343537, LOC4345375

RNA processing > organelle machinery > pre-mRNA splicing > plastidial RNA splicing > splicing factor (CFM2) (1):
LOC4336085

RNA processing > organelle machinery > pre-mRNA splicing > plastidial RNA splicing > splicing factor (CFM3) (1):
- LOC4350825 (CRM-domain containing factor CFM3, chloroplastic/mitochondrial-like)

RNA processing > organelle machinery > pre-mRNA splicing > plastidial RNA splicing > splicing factor (OTP51) (1):
LOC4330440

RNA processing > organelle machinery > pre-mRNA splicing > plastidial RNA splicing > splicing factor (OTP70) (1):
- LOC4334814 (pentatricopeptide repeat-containing protein At4g25270, chloroplastic)

RNA processing > organelle machinery > pre-mRNA splicing > plastidial RNA splicing > splicing factor (HPE1) (1):
- Os02g0326200
